MapMan bin: Cellular respiration > oxidative phosphorylation > NADH dehydrogenase complex > non-core modules > component NduFS5
Species: Fragaria vesca
Database: MapMan bin assignment (PLAZA 5.0)
Identifier: 2.4.1.4.4
Parent bin: Cellular respiration > oxidative phosphorylation > NADH dehydrogenase complex > non-core modules

Genes assigned to this bin (1):
- FvH4_2g25680
